Organism: Chara braunii
Source: MapMan bin assignment (PLAZA 5.0)

Outer membrane TOM system (4):
CBR_g29719, CBR_g29720, CBR_g57221, CBR_g74896

Outer membrane SAM insertion system (2):
CBR_g39348, CBR_g20300

Inner membrane TIM system (8):
CBR_g32607, CBR_g6321, CBR_g8266, CBR_g30902, CBR_g38608, CBR_g19884, CBR_g6531, CBR_g55789

Inner membrane TIM22 insertion system (4):
CBR_g48723, CBR_g19040, CBR_g3168, CBR_g46834

Inner membrane presequence-dependent insertion system (1):
CBR_g20997

MapMan bin: Protein translocation > mitochondrion
Identifier: 23.2
Parent bin: Protein translocation
Child terms with annotated genes: Protein translocation > mitochondrion > outer mitochondrion membrane TOM translocation system (4); Protein translocation > mitochondrion > outer mitochondrion membrane SAM insertion system (2); Protein translocation > mitochondrion > inner mitochondrion membrane TIM translocation system (8); Protein translocation > mitochondrion > inner mitochondrion membrane TIM22 insertion system (4); Protein translocation > mitochondrion > inner mitochondrion membrane presequence-dependent insertion system (1)
